Organism: Vitis vinifera. Proteins placed by automatic annotation (unreviewed entries).

Member: trehalose-phosphatase (EC 3.1.3.12). Genes: VIT_16s0022g00660 (A5AQ08), VIT_15s0046g01000 (D7UCP1), VIT_18s0001g05300 (E0CRI8), VIT_16s0050g02600 (F6H6F8), VIT_00s0233g00030 (F6HCY3), VIT_02s0154g00110 (F6HP93), VIT_00s0304g00080 (F6I7F4), A0A0E4AXC0, A0A0E4AYA8
  alpha,alpha-trehalose 6-phosphate + H2O = alpha,alpha-trehalose + phosphate [RHEA:23420]

Pathway: trehalose biosynthesis (glycan biosynthesis) in Vitis vinifera.
